EMBL GEMs Microbacterium testaceum StLB037: Fatty Acid Degradation
Organism: Microbacterium testaceum StLB037
3 reactions and 5 genes.
The model file names no subsystems; reactions are grouped by the subsystem or pathway that their identifiers have in BiGG, VMH, KEGG or MetaCyc, so a group may be only a fragment of its pathway.

- Crotonoyl-CoA + H+ + NADH → Butanoyl-CoA + NAD+ in the cytosol. Acyl-CoA dehydrogenase (butanoyl-CoA) (EC 1.3.99.2), encoded by WP_013585023.1 or WP_013585925.1 or WP_013586697.1.
- H+ + Trans-Hex-2-enoyl-CoA + NADH → Hexanoyl-CoA (n-C6:0CoA) + NAD+ in the cytosol. Acyl-CoA dehydrogenase (hexanoyl-CoA) (EC 1.3.1.44), encoded by WP_013585023.1.
- ATP + CoA + Tetradecanoate (n-C14:0) → AMP + Diphosphate + Tetradecanoyl-CoA (n-C14:0CoA) in the cytosol. Fatty acid  CoA ligase  tetradecanoate, encoded by WP_013585216.1 or WP_013586534.1.

Genes: WP_013585023.1, WP_013585925.1, WP_013586697.1, WP_013585216.1, WP_013586534.1